# Vesicle trafficking > retrograde trafficking > Coat protein I (COPI) coatomer machinery > coat protein recruiting > ARF-GTPase activation

Organism: Spirodela polyrhiza
Source: MapMan bin assignment (MapMan store resource 545)

Vesicle trafficking > retrograde trafficking > Coat protein I (COPI) coatomer machinery > coat protein recruiting > ARF-GTPase activation > class I ARF-GAP protein (2):
spipo1g0048600, spipo4g0062800

Vesicle trafficking > retrograde trafficking > Coat protein I (COPI) coatomer machinery > coat protein recruiting > ARF-GTPase activation > class II ARF-GAP protein (4):
spipo5g0064300, spipo23g0022600, spipo15g0046200, spipo6g0070600

Vesicle trafficking > retrograde trafficking > Coat protein I (COPI) coatomer machinery > coat protein recruiting > ARF-GTPase activation > class III ARF-GAP protein (2):
- spipo8g0026000
- spipo13g0043600

Vesicle trafficking > retrograde trafficking > Coat protein I (COPI) coatomer machinery > coat protein recruiting > ARF-GTPase activation > class IV ARF-GAP protein (1):
- spipo29g0008400

Identifier: 22.2.1.2.3
Parent bin: Vesicle trafficking > retrograde trafficking > Coat protein I (COPI) coatomer machinery > coat protein recruiting
Child terms with annotated genes: Vesicle trafficking > retrograde trafficking > Coat protein I (COPI) coatomer machinery > coat protein recruiting > ARF-GTPase activation > class I ARF-GAP protein (2); Vesicle trafficking > retrograde trafficking > Coat protein I (COPI) coatomer machinery > coat protein recruiting > ARF-GTPase activation > class II ARF-GAP protein (4); Vesicle trafficking > retrograde trafficking > Coat protein I (COPI) coatomer machinery > coat protein recruiting > ARF-GTPase activation > class III ARF-GAP protein (2); Vesicle trafficking > retrograde trafficking > Coat protein I (COPI) coatomer machinery > coat protein recruiting > ARF-GTPase activation > class IV ARF-GAP protein (1)
